Organism: Torulaspora delbrueckii. Proteins placed by automatic annotation (unreviewed entries).

Member: glycine hydroxymethyltransferase (EC 2.1.2.1). Genes: TDEL0C00630 (TDEL_0C00630, G8ZR10), TDEL0D02070 (TDEL_0D02070, G8ZT47)
  (6R)-5,10-methylene-5,6,7,8-tetrahydrofolate + glycine + H2O = (6S)-5,6,7,8-tetrahydrofolate + L-serine [RHEA:15481]
Member: methylenetetrahydrofolate dehydrogenase (NADP(+)) (EC 1.5.1.5); methenyltetrahydrofolate cyclohydrolase (EC 3.5.4.9); formate--tetrahydrofolate ligase (EC 6.3.4.3). Genes: TDEL0E04950 (TDEL_0E04950, G8ZVU4)
  (6R)-5,10-methylene-5,6,7,8-tetrahydrofolate + NADP(+) = (6R)-5,10-methenyltetrahydrofolate + NADPH [RHEA:22812]
  (6R)-5,10-methenyltetrahydrofolate + H2O = (6R)-10-formyltetrahydrofolate + H(+) [RHEA:23700]
  (6S)-5,6,7,8-tetrahydrofolate + formate + ATP = (6R)-10-formyltetrahydrofolate + ADP + phosphate [RHEA:20221]
Member: methenyltetrahydrofolate cyclohydrolase (EC 3.5.4.9); methylenetetrahydrofolate dehydrogenase (NADP(+)) (EC 1.5.1.5); formate--tetrahydrofolate ligase (EC 6.3.4.3). Genes: TDEL0F02070 (TDEL_0F02070, G8ZWM4)
  (6R)-5,10-methenyltetrahydrofolate + H2O = (6R)-10-formyltetrahydrofolate + H(+) [RHEA:23700]
  (6R)-5,10-methylene-5,6,7,8-tetrahydrofolate + NADP(+) = (6R)-5,10-methenyltetrahydrofolate + NADPH [RHEA:22812]
  (6S)-5,6,7,8-tetrahydrofolate + formate + ATP = (6R)-10-formyltetrahydrofolate + ADP + phosphate [RHEA:20221]
Other members. Genes: TDEL0B01620 (TDEL_0B01620, G8ZNU7), TDEL0G03480 (TDEL_0G03480, G8ZXU8)

Pathway: tetrahydrofolate interconversion (one-carbon metabolism) in Torulaspora delbrueckii.
